Cofactor and Prosthetic Group Biosynthesis in Alteribacillus bidgolensis P4B CCM 7963 CECT 7998 DSM 25260 IBRC M 10614 KCTC 13821
Subsystem of EMBL GEMs Alteribacillus bidgolensis P4B CCM 7963 CECT 7998 DSM 25260 IBRC M 10614 KCTC 13821, a genome-scale metabolic model of Alteribacillus bidgolensis P4B CCM 7963 CECT 7998 DSM 25260 IBRC M 10614 KCTC 13821. It holds 98 reactions and 113 genes.
The model file names no subsystems; reactions are grouped by the subsystem or pathway that their identifiers have in BiGG, VMH, KEGG or MetaCyc, so a group may be only a fragment of its pathway.

reaction | equation | compartment | EC | gene rule | PMID
4HTHRK: 4-Hydroxy-L-threonine kinase | 4-Hydroxy-L-threonine + ATP → ADP + H+ + O-Phospho-4-hydroxy-L-threonine | cytosol | 2.7.1 | - | -
PDX5PS: Pyridoxine 5'-phosphate synthase | 1-deoxy-D-xylulose 5-phosphate + NAD+ + O-Phospho-4-hydroxy-L-threonine → CO2 + H+ + 2 H2O + NADH + Pyridoxine 5'-phosphate + Phosphate | cytosol | - | WP_091587025.1 | -
PDX5POi: Pyridoxine 5'-phosphate oxidase | O2 + Pyridoxine 5'-phosphate → Hydrogen peroxide + Pyridoxal 5'-phosphate | cytosol | 1.4.3.5 | WP_091584775.1 | -
ALATA_D2: D-alanine transaminase | D-Alanine + Pyridoxal 5'-phosphate → Pyridoxamine 5'-phosphate + Pyruvate | cytosol | - | WP_091583680.1 | -
HYPOE: Hypothetical enyme | H2O + Pyridoxamine 5'-phosphate → Phosphate + Pyridoxamine | cytosol | 3.1.3.74 | WP_091581382.1 | -
PYAM5PO: Pyridoxamine 5'-phosphate oxidase | H2O + O2 + Pyridoxamine 5'-phosphate → Hydrogen peroxide + Ammonium + Pyridoxal 5'-phosphate | cytosol | 1.4.3.5 | WP_091584775.1 | -
ALATA_L2: Alanine transaminase | L-Alanine + Pyridoxal 5'-phosphate → Pyridoxamine 5'-phosphate + Pyruvate | cytosol | - | WP_091583680.1 | -
DXPS: 1-deoxy-D-xylulose 5-phosphate synthase | Glyceraldehyde 3-phosphate + H+ + Pyruvate → CO2 + 1-deoxy-D-xylulose 5-phosphate | cytosol | 2.2.1.7 | WP_091579291.1 | -
DXPRIi: 1-deoxy-D-xylulose reductoisomerase | 1-deoxy-D-xylulose 5-phosphate + H+ + NADPH → 2-C-methyl-D-erythritol 4-phosphate + NADP+ | cytosol | 1.1.1.267 | WP_091583089.1 | -
MEPCT: 2-C-methyl-D-erythritol 4-phosphate cytidylyltransferase | 2-C-methyl-D-erythritol 4-phosphate + CTP + H+ → 4-(cytidine 5'-diphospho)-2-C-methyl-D-erythritol + Diphosphate | cytosol | 2.7.7.60 | WP_091587358.1 | -
CDPMEK: 4-(cytidine 5'-diphospho)-2-C-methyl-D-erythritol kinase | 4-(cytidine 5'-diphospho)-2-C-methyl-D-erythritol + ATP → 2-phospho-4-(cytidine 5'-diphospho)-2-C-methyl-D-erythritol + ADP + H+ | cytosol | 2.7.1.148 | WP_091587521.1 | -
MECDPS: 2-C-methyl-D-erythritol 2,4-cyclodiphosphate synthase | 2-phospho-4-(cytidine 5'-diphospho)-2-C-methyl-D-erythritol → 2-C-methyl-D-erythritol 2,4-cyclodiphosphate + CMP | cytosol | 4.6.1.12 | WP_091587357.1 | -
MECDPDH2: 2C-methyl-D-erythritol 2,4 cyclodiphosphate dehydratase | 2-C-methyl-D-erythritol 2,4-cyclodiphosphate + NADH → 1-hydroxy-2-methyl-2-(E)-butenyl 4-diphosphate + H2O + NAD+ | cytosol | - | WP_091585710.1 or WP_091587183.1 | -
DMPPS: 1-hydroxy-2-methyl-2-(E)-butenyl 4-diphosphate reductase (dmpp) | H+ + 1-hydroxy-2-methyl-2-(E)-butenyl 4-diphosphate + NADH → Dimethylallyl diphosphate + H2O + NAD+ | cytosol | 1.17.1.2 | WP_091579607.1 or WP_091587171.1 | -
DMATT: Dimethylallyltranstransferase | Dimethylallyl diphosphate + Isopentenyl diphosphate → Geranyl diphosphate + Diphosphate | cytosol | 2.5.1.1 | WP_091579286.1 | -
GRTT: Geranyltranstransferase | Geranyl diphosphate + Isopentenyl diphosphate → Farnesyl diphosphate + Diphosphate | cytosol | 2.5.1.10 | WP_091579286.1 | -
OCTDPS: Octaprenyl pyrophosphate synthase | Farnesyl diphosphate + 5 Isopentenyl diphosphate → All-trans-Octaprenyl diphosphate + 5 Diphosphate | cytosol | 2.5.1.90 | - | -
DHNAOT4: 1,4-dihydroxy-2-naphthoate octaprenyltransferase | 1,4-Dihydroxy-2-naphthoate + H+ + All-trans-Octaprenyl diphosphate → 2-Demethylmenaquinol 8 + CO2 + Diphosphate | cytosol | 2.5.1.74 | WP_091579640.1 and WP_091579643.1 | -
HBZOPT: Hydroxybenzoate octaprenyltransferase | 4-Hydroxybenzoate + All-trans-Octaprenyl diphosphate → 3-Octaprenyl-4-hydroxybenzoate + Diphosphate | cytosol | 2.5.1.39 | - | -
OPHBDC: Octaprenyl-hydroxybenzoate decarboxylase | 3-Octaprenyl-4-hydroxybenzoate + H+ → 2-Octaprenylphenol + CO2 | cytosol | 4.1.1.98 | WP_091584952.1 | -
OPHHX: 2-Octaprenylphenol hydroxylase | 2-Octaprenylphenol + 0.5 O2 → 2-Octaprenyl-6-hydroxyphenol | cytosol | - | WP_091579765.1 | -
IPDDI: Isopentenyl-diphosphate D-isomerase | Isopentenyl diphosphate ⇌ Dimethylallyl diphosphate | cytosol | 5.3.3.2 | WP_091579610.1 | -
IPDPS: 1-hydroxy-2-methyl-2-(E)-butenyl 4-diphosphate reductase (ipdp) | H+ + 1-hydroxy-2-methyl-2-(E)-butenyl 4-diphosphate + NADH → H2O + Isopentenyl diphosphate + NAD+ | cytosol | 1.17.1.2 | WP_091579607.1 or WP_091587171.1 | -
THZPSN3: Thiazole phosphate synthesis | ATP + Dehydroglycine + 1-deoxy-D-xylulose 5-phosphate + H+ + IscS with bound sulfur + NADPH → 4-Methyl-5-(2-phosphoethyl)-thiazole + AMP + CO2 + 2 H2O + IscS sulfur acceptor protein + NADP+ + Diphosphate | cytosol | - | (WP_091581006.1 and WP_091584020.1 and WP_091584645.1 and WP_091584649.1) or (WP_091584020.1 and WP_091584645.1 and WP_091584649.1 and WP_091586978.1) | -
TMPPP: Thiamine-phosphate diphosphorylase | 2-Methyl-4-amino-5-hydroxymethylpyrimidine diphosphate + 4-Methyl-5-(2-phosphoethyl)-thiazole + H+ → Diphosphate + Thiamin monophosphate | cytosol | 2.5.1.3 | WP_091584645.1 or WP_091584689.1 | -
TMPK: Thiamine-phosphate kinase | ATP + Thiamin monophosphate → ADP + Thiamine diphosphate | cytosol | 2.7.4.16 | WP_091585378.1 | -
ICYSDS: ISC Cysteine desulfuration | L-Cysteine + IscS sulfur acceptor protein → L-Alanine + IscS with bound sulfur | cytosol | - | WP_091581006.1 or WP_091586978.1 | -
MOADSUx: MoaD sulfuration (nadh, assumed) | IscS with bound sulfur + MoaD Protein with bound AMP + NADH → AMP + IscS sulfur acceptor protein + MoaD Protein with thiocarboxylate + NAD+ | cytosol | - | WP_091581006.1 and WP_091584010.1 | -
MPTS: Molybdopterin synthase | Cyclic pyranopterin monophosphate + Cu2+ + 2 MoaD Protein with thiocarboxylate → 5 H+ + 2 MoaD Protein with carboxylate + Molybdopterin | cytosol | - | - | -
MPTSS: Molybdopterin synthase sulfurylase | ATP + H+ + MoaD Protein with carboxylate → MoaD Protein with bound AMP + Diphosphate | cytosol | - | WP_091584654.1 | -
MPTAT: Molybdopterin adenylyltransferase | ATP + H+ + Molybdopterin → Adenylated molybdopterin + Diphosphate | cytosol | 2.7.7.75 | WP_091587840.1 | -
BMOCOS: Bis-molybdenum cofactor synthase | Molybdenum cofactor + Adenylated molybdopterin → AMP + Bis-molybdenum cofactor + Cu2+ | cytosol | - | WP_091584018.1 | -
BMOGDS1: Bis-molybdopterin guanine dinucleotide synthase (single GDP) | Bis-molybdenum cofactor + GTP + H+ → Bis-molybdopterin mono-guanine dinucleotide + Diphosphate | cytosol | - | WP_091579941.1 | -
BMOGDS2: Bis-molybdopterin guanine dinucleotide synthase | Bis-molybdopterin mono-guanine dinucleotide + GTP + H+ → Bis-molybdopterin guanine dinucleotide + Diphosphate | cytosol | - | WP_091579941.1 | -
MOCOS: Molybdenum cofactor synthase | 2 H+ + Molybdate + Adenylated molybdopterin → AMP + Cu2+ + H2O + Molybdenum cofactor | cytosol | - | WP_091584018.1 | -
PYDXPP: Pyridoxal 5-phosphate phosphatase | H2O + Pyridoxal 5'-phosphate → Phosphate + Pyridoxal | cytosol | 3.1.3.74 | WP_091581382.1 or WP_091582612.1 or WP_091584738.1 or WP_091584894.1 or WP_091586909.1 | -
PYDXK: Pyridoxal kinase | ATP + Pyridoxal → ADP + H+ + Pyridoxal 5'-phosphate | cytosol | 2.7.1.35 | - | -
PDXPP: Pyridoxine 5-phosphate phosphatase | H2O + Pyridoxine 5'-phosphate → Phosphate + Pyridoxine | cytosol | 3.1.3.74 | WP_091581382.1 or WP_091584894.1 | -
PYDXNK: Pyridoxine kinase | ATP + Pyridoxine → ADP + H+ + Pyridoxine 5'-phosphate | cytosol | 2.7.1.35 | - | -
ADCS: 4-amino-4-deoxychorismate synthase | Chorismate + L-Glutamine → 4-amino-4-deoxychorismate + L-Glutamate | cytosol | 2.6.1.85 | WP_091587478.1 and WP_091587479.1 | -
ADCL: 4-aminobenzoate synthase | 4-amino-4-deoxychorismate → 4-Aminobenzoate + H+ + Pyruvate | cytosol | 4.1.3.38 | WP_091586991.1 or WP_091587476.1 | -
DHFS: Dihydrofolate synthase | ATP + Dihydropteroate + L-Glutamate → ADP + 7,8-Dihydrofolate + H+ + Phosphate | cytosol | 6.3.2.17 | WP_091583622.1 or WP_091586845.1 | -
DHFR: Dihydrofolate reductase | 7,8-Dihydrofolate + H+ + NADPH ⇌ NADP+ + 5,6,7,8-Tetrahydrofolate | cytosol | 1.5.1.3 | WP_091581353.1 or WP_091587060.1 | -
GLUTRS: Glutamyl-tRNA synthetase | ATP + L-Glutamate + TRNA (Glu) → AMP + L-Glutamyl-tRNA(Glu) + Diphosphate | cytosol | 6.1.1.24 | WP_091587355.1 | -
GLUTRR: Glutamyl-tRNA reductase | L-Glutamyl-tRNA(Glu) + H+ + NADPH → L-Glutamate 1-semialdehyde + NADP+ + TRNA (Glu) | cytosol | 1.2.1.70 | WP_091582019.1 | -
G1SAT: Glutamate-1-semialdehyde aminotransferase | L-Glutamate 1-semialdehyde ⇌ 5-Amino-4-oxopentanoate | cytosol | 5.4.3.8 | WP_091582034.1 or WP_091584852.1 or WP_091586224.1 | -
PPBNGS: Porphobilinogen synthase | 2 5-Amino-4-oxopentanoate → H+ + 2 H2O + Porphobilinogen | cytosol | 4.2.1.24 | WP_091582031.1 | -
HMBS: Hydroxymethylbilane synthase | H2O + 4 Porphobilinogen → Hydroxymethylbilane + 4 Ammonium | cytosol | 4.3.1.8 | WP_091582026.1 | -
UPP3S: Uroporphyrinogen-III synthase | Hydroxymethylbilane → H2O + Uroporphyrinogen III | cytosol | 4.2.1.75 | WP_091579938.1 or WP_091582029.1 | -
UPP3MT: Uroporphyrinogen methyltransferase | 2 S-Adenosyl-L-methionine + Uroporphyrinogen III → 2 S-Adenosyl-L-homocysteine + Dihydrosirohydrochlorin + H+ | cytosol | 2.1.1.107 | WP_091582029.1 | -
SHCHD2: Sirohydrochlorin dehydrogenase (NAD) | Dihydrosirohydrochlorin + NAD+ → H+ + NADH + Sirohydrochlorin | cytosol | 1.3.1.76 | WP_091586115.1 | -
SHCHF: Sirohydrochlorin ferrochelatase | Fe2+ + Sirohydrochlorin → 3 H+ + Siroheme | cytosol | 4.99.1.4 | WP_091586115.1 | -
UPPDC1: Uroporphyrinogen decarboxylase (uroporphyrinogen III) | 4 H+ + Uroporphyrinogen III → 4 CO2 + Coproporphyrinogen III | cytosol | 4.1.1.37 | WP_091586937.1 | -
CPPPGO: Coproporphyrinogen oxidase (O2 required) | Coproporphyrinogen III + 2 H+ + O2 → 2 CO2 + 2 H2O + Protoporphyrinogen IX | cytosol | 1.3.3.3 | WP_091586910.1 or WP_091587142.1 | -
PPPGO: Protoporphyrinogen oxidase (aerobic) | 1.5 O2 + Protoporphyrinogen IX → 3 H2O + Protoporphyrin | cytosol | 1.3.3.4 | WP_091586571.1 or WP_091586939.1 or WP_091587966.1 | -
FCLT: Ferrochelatase | Fe2+ + Protoporphyrin → 2 H+ + Protoheme | cytosol | 4.99.1.1 | - | -
AMMQT8_2: S-adenosylmethione:2-demethylmenaquinone methyltransferase | 2-Demethylmenaquinone 8 + S-Adenosyl-L-methionine → S-Adenosyl-L-homocysteine + H+ + Menaquinone 8 | cytosol | - | WP_091582578.1 or WP_091588166.1 | -
APRAUR: 5-amino-6-(5-phosphoribosylamino)uracil reductase | 5-Amino-6-(5'-phosphoribosylamino)uracil + H+ + NADPH → 5-Amino-6-(5'-phosphoribitylamino)uracil + NADP+ | cytosol | 1.1.1.193 | WP_091579449.1 | -
PMDPHT: Pyrimidine phosphatase | 5-Amino-6-(5'-phosphoribitylamino)uracil + H2O → 4-(1-D-Ribitylamino)-5-aminouracil + Phosphate | cytosol | 3.1.3.- | - | -
RBFSa: Riboflavin synthase | 4-(1-D-Ribitylamino)-5-aminouracil + 3,4-dihydroxy-2-butanone 4-phosphate → 6,7-Dimethyl-8-(1-D-ribityl)lumazine + 2 H2O + Phosphate | cytosol | 2.5.1.78 | WP_091579452.1 and WP_091579454.1 | -
RBFSb: Riboflavin synthase | 2 6,7-Dimethyl-8-(1-D-ribityl)lumazine → 4-(1-D-Ribitylamino)-5-aminouracil + Riboflavin | cytosol | 2.5.1.9 | WP_091579452.1 and WP_091579454.1 | -
RBFK: Riboflavin kinase | ATP + Riboflavin → ADP + FMN + H+ | cytosol | 2.7.1.26 | WP_091583237.1 or WP_091584475.1 or WP_091585866.1 or WP_091588427.1 | -
FMNAT: FMN adenylyltransferase | ATP + FMN + H+ → FAD + Diphosphate | cytosol | 2.7.7.2 | WP_091583237.1 or WP_091584475.1 or WP_091585866.1 or WP_091588427.1 | -
FMNRx: FMN reductase | FMN + H+ + NADH → Reduced FMN + NAD+ | cytosol | 1.5.1.42 | WP_091583500.1 or WP_091588298.1 | -
FMNRx2: FMN reductase | FMN + H+ + NADPH → Reduced FMN + NADP+ | cytosol | 1.5.1.39 | WP_091583500.1 | -
ASP1DC: Aspartate 1-decarboxylase | L-Aspartate + H+ → Beta-Alanine + CO2 | cytosol | 4.1.1.15 | WP_091579727.1 or WP_091584574.1 | -
PANTS: Pantothenate synthase | Beta-Alanine + ATP + (R)-Pantoate → AMP + H+ + (R)-Pantothenate + Diphosphate | cytosol | 6.3.2.1 | WP_091579725.1 | -
PNTK: Pantothenate kinase | ATP + (R)-Pantothenate → D-4'-Phosphopantothenate + ADP + H+ | cytosol | 2.7.1.33 | WP_091584677.1 or WP_091587484.1 | -
ASPO6: L-aspartate oxidase | L-Aspartate + O2 → H+ + Hydrogen peroxide + Iminoaspartate | cytosol | 1.4.3.16 | WP_091583274.1 | -
QULNS: Quinolinate synthase | Dihydroxyacetone phosphate + Iminoaspartate → 2 H2O + Phosphate + Quinolinate | cytosol | 2.5.1.72 | WP_091583280.1 | -
NNDPR: Nicotinate-nucleotide diphosphorylase (carboxylating) | 2 H+ + 5-Phospho-alpha-D-ribose 1-diphosphate + Quinolinate → CO2 + Nicotinate D-ribonucleotide + Diphosphate | cytosol | 2.4.2.19 | WP_091583277.1 | -
BTS3r: Biotin synthase | Dethiobiotin + 2 Sulfur ⇌ Biotin + Hydrogen sulfide | cytosol | 2.8.1.6 | WP_091582763.1 | -
CPMPS: Cyclic pyranopterin monophosphate synthase | GTP + H2O → Cyclic pyranopterin monophosphate + Diphosphate | cytosol | 4.1.99.18 | WP_091584023.1 and WP_091584626.1 | -
DB4PS: 3,4-Dihydroxy-2-butanone-4-phosphate synthase | D-Ribulose 5-phosphate → 3,4-dihydroxy-2-butanone 4-phosphate + Formate + H+ | cytosol | 4.1.99.12 | WP_091580709.1 | -
FADRx: FAD reductase | FAD + H+ + NADH → FADH2 + NAD+ | cytosol | 1.5.1.45 | WP_091584470.1 | -
GTHRDHpp: Glutathione hydralase (periplasmic) | Reduced glutathione + H2O → Cys-Gly + L-Glutamate | periplasm | 3.4.19, 3.4.19.13 | WP_091579893.1 or WP_091587559.1 or WP_091587561.1 | -
GTPCI: GTP cyclohydrolase I | GTP + H2O → 2-Amino-4-hydroxy-6-(erythro-1,2,3-trihydroxypropyl)dihydropteridine triphosphate + Formate + H+ | cytosol | 3.5.4.16 | WP_091579630.1 or WP_091580328.1 or WP_091586773.1 | -
DNTPPA: Dihydroneopterin triphosphate pyrophosphatase | 2-Amino-4-hydroxy-6-(erythro-1,2,3-trihydroxypropyl)dihydropteridine triphosphate + H2O → Dihydroneopterin monophosphate + H+ + Diphosphate | cytosol | 3.6.1.67 | WP_091579561.1 or WP_091587568.1 or WP_091588322.1 | -
DNMPPA: Dihydroneopterin monophosphate dephosphorylase | Dihydroneopterin monophosphate + H2O → Dihydroneopterin + Phosphate | cytosol | 3.6.1.- | WP_091579561.1 or WP_091584714.1 or WP_091587568.1 or WP_091588322.1 | -
GTPDPK: GTP diphosphokinase | ATP + GTP → AMP + Guanosine 3'-diphosphate 5'-triphosphate + H+ | cytosol | 2.7.6.5 | WP_091584968.1 or WP_091586968.1 | -
GDPTPDP: Guanosine 3'-diphosphate 5'-triphosphate 3'-diphosphatase | Guanosine 3'-diphosphate 5'-triphosphate + H2O → GTP + Diphosphate | cytosol | 3.1.7.2 | - | -
HETZK: Hydroxyethylthiazole kinase | 4-Methyl-5-(2-hydroxyethyl)-thiazole + ATP → 4-Methyl-5-(2-phosphoethyl)-thiazole + ADP + H+ | cytosol | 2.7.1.50 | WP_091584687.1 | -
HMPK1: Hydroxymethylpyrimidine kinase (ATP) | 4-Amino-5-hydroxymethyl-2-methylpyrimidine + ATP → 4-Amino-2-methyl-5-phosphomethylpyrimidine + ADP + H+ | cytosol | 2.7.1.49 | WP_091584685.1 or WP_091586891.1 | -
PMPK: Phosphomethylpyrimidine kinase | 4-Amino-2-methyl-5-phosphomethylpyrimidine + ATP → 2-Methyl-4-amino-5-hydroxymethylpyrimidine diphosphate + ADP | cytosol | 2.7.4.7 | WP_091584685.1 or WP_091586891.1 | -
2MAHMP: 2-Methyl-4-amino-5-hydroxymethylpyrimidine diphosphatase | 2-Methyl-4-amino-5-hydroxymethylpyrimidine diphosphate + H2O → 4-Amino-2-methyl-5-phosphomethylpyrimidine + H+ + Phosphate | cytosol | - | WP_091582612.1 | -
MOHMT: 3-methyl-2-oxobutanoate hydroxymethyltransferase | 3-Methyl-2-oxobutanoate + H2O + 5,10-Methylenetetrahydrofolate → 2-Dehydropantoate + 5,6,7,8-Tetrahydrofolate | cytosol | 2.1.2.11 | WP_091579722.1 | -
DPR: 2-dehydropantoate 2-reductase | 2-Dehydropantoate + H+ + NADPH → NADP+ + (R)-Pantoate | cytosol | 1.1.1.169 | WP_091586080.1 | -
NADDP: NAD diphosphatase | H2O + NAD+ → AMP + 2 H+ + NMN | cytosol | 3.6.1.9 | WP_091585634.1 | -
NMNAT: Nicotinamide-nucleotide adenylyltransferase | ATP + H+ + NMN → NAD+ + Diphosphate | cytosol | 2.7.7.18 | WP_091587129.1 | -
NADK: NAD kinase | ATP + NAD+ → ADP + H+ + NADP+ | cytosol | 2.7.1.23 | WP_091584970.1 | -
NADS1: NAD synthase (nh3) | ATP + Deamino-NAD+ + Ammonium → AMP + H+ + NAD+ + Diphosphate | cytosol | 6.3.1.5 | WP_091580493.1 | -
NNAM: Nicotinamidase | H2O + Nicotinamide → Nicotinate + Ammonium | cytosol | 3.5.1.19 | WP_091582089.1 or WP_091585011.1 or WP_091585844.1 | -
PPCDC: Phosphopantothenoylcysteine decarboxylase | N-((R)-4-Phosphopantothenoyl)-L-cysteine + H+ → CO2 + Pantetheine 4'-phosphate | cytosol | 4.1.1.36 | WP_091582948.1 | -
PTPATi: Pantetheine-phosphate adenylyltransferase | ATP + H+ + Pantetheine 4'-phosphate → Dephospho-CoA + Diphosphate | cytosol | 2.7.7.3 | WP_091582796.1 | -
DPCOAK: Dephospho-CoA kinase | ATP + Dephospho-CoA → ADP + CoA + H+ | cytosol | 2.7.1.24 | WP_091581829.1 | -
RNMK: Ribosylnicotinamide kinase | ATP + N Ribosylnicotinamide C11H15N2O5 → ADP + H+ + NMN | cytosol | 2.7.1.22 | WP_091579855.1 | -
TYRL: Tyrosine lyase | S-Adenosyl-L-methionine + NADPH + L-Tyrosine → P-Cresol + 5'-Deoxyadenosine + Dehydroglycine + H+ + L-Methionine + NADP+ | cytosol | 4.1.99.19 | WP_091584652.1 | -
5DOAN: 5'-deoxyadenosine nuclosidase | 5'-Deoxyadenosine + H2O → 5'-deoxyribose + Adenine | cytosol | - | WP_091587111.1 | -

Genes: WP_091582612.1, WP_091587111.1, WP_091586991.1, WP_091587476.1, WP_091587478.1, WP_091587479.1, WP_091583680.1, WP_091582578.1, WP_091588166.1, WP_091579449.1, WP_091579727.1, WP_091584574.1, WP_091583274.1, WP_091584018.1, WP_091579941.1, WP_091582763.1, WP_091587521.1, WP_091584023.1, WP_091584626.1, WP_091586910.1, WP_091587142.1, WP_091580709.1, WP_091581353.1, WP_091587060.1, WP_091583622.1, WP_091586845.1, WP_091579640.1, WP_091579643.1, WP_091579286.1, WP_091579607.1, WP_091587171.1, WP_091579561.1, WP_091584714.1, WP_091587568.1, WP_091588322.1, WP_091581829.1, WP_091586080.1, WP_091583089.1, WP_091579291.1, WP_091584470.1, WP_091583237.1, WP_091584475.1, WP_091585866.1, WP_091588427.1, WP_091583500.1, WP_091588298.1, WP_091582034.1, WP_091584852.1, WP_091586224.1, WP_091582019.1, WP_091587355.1, WP_091579893.1, WP_091587559.1, WP_091587561.1, WP_091579630.1, WP_091580328.1, WP_091586773.1, WP_091584968.1, WP_091586968.1, WP_091584687.1, WP_091582026.1, WP_091584685.1, WP_091586891.1, WP_091581382.1, WP_091581006.1, WP_091586978.1, WP_091579610.1, WP_091585710.1, WP_091587183.1, WP_091587357.1, WP_091587358.1, WP_091584010.1, WP_091579722.1, WP_091587840.1, WP_091584654.1, WP_091585634.1, WP_091584970.1, WP_091580493.1, WP_091587129.1, WP_091582089.1, WP_091585011.1, WP_091585844.1, WP_091583277.1, WP_091584952.1, WP_091579765.1, WP_091579725.1, WP_091584775.1, WP_091587025.1, WP_091584894.1, WP_091584677.1, WP_091587484.1, WP_091582031.1, WP_091582948.1, WP_091586571.1, WP_091586939.1, WP_091587966.1, WP_091582796.1, WP_091584738.1, WP_091586909.1, WP_091583280.1, WP_091579452.1, WP_091579454.1, WP_091579855.1, WP_091586115.1, WP_091584020.1, WP_091584645.1, WP_091584649.1, WP_091585378.1, WP_091584689.1, WP_091584652.1, WP_091582029.1, WP_091579938.1, WP_091586937.1